7,8-dihydroneopterin triphosphate biosynthesis in Turnix velox

Class: Cofactor biosynthesis. Proteins placed by automatic annotation (unreviewed entries).

Sub-pathway: 7,8-dihydroneopterin triphosphate from GTP
Step 1 of 1: GTP cyclohydrolase I (EC 3.5.4.16). Genes: Gch1 (TURVEL_R02290, A0A7L3M105)
  GTP + H2O = 7,8-dihydroneopterin 3'-triphosphate + formate + H(+) [RHEA:17473]
